# Biotin metabolism - Brevibacillus ruminantium
KEGG pathway brum00780
Organism: Brevibacillus ruminantium (Prokaryotes > Bacteria > Bacilli > Brevibacillus)
Projected from a reference pathway through KEGG orthologs, so not all of it need apply to this organism.
Class: Metabolism > Metabolism of cofactors and vitamins

Pimeloyl-ACP biosynthesis, BioC-BioH pathway, malonyl-ACP => pimeloyl-ACP (module M00572, complete in this genome):
1. Malonyl-[acyl-carrier protein] => Malonyl-[acp] methyl ester. S-Adenosyl-L-methionine + Malonyl-[acyl-carrier protein] <=> S-Adenosyl-L-homocysteine + Malonyl-[acp] methyl ester (R09543, EC 2.1.1.197). Catalysed by malonyl-CoA O-methyltransferase: bioC (NDK47_25470).
2. Malonyl-[acp] methyl ester => 3-Ketoglutaryl-[acp] methyl ester. Malonyl-[acp] methyl ester + Malonyl-[acyl-carrier protein] <=> 3-Ketoglutaryl-[acp] methyl ester + CO2 + Acyl-carrier protein (R10115, EC 2.3.1.179). Catalysed by 3-oxoacyl-[acyl-carrier-protein] synthase II: fabF (NDK47_04575), fabF (NDK47_05970), fabF (NDK47_10850).
3. 3-Ketoglutaryl-[acp] methyl ester => 3-Hydroxyglutaryl-[acp] methyl ester. 3-Ketoglutaryl-[acp] methyl ester + NADPH + H+ <=> 3-Hydroxyglutaryl-[acp] methyl ester + NADP+ (R10116, EC 1.1.1.100). Catalysed by 3-oxoacyl-[acyl-carrier protein] reductase: NDK47_04630, fabG (NDK47_10840), NDK47_12310, NDK47_14630, NDK47_14825, NDK47_21045, NDK47_23565, NDK47_26455, NDK47_27070.
4. 3-Hydroxyglutaryl-[acp] methyl ester => Enoylglutaryl-[acp] methyl ester. 3-Hydroxyglutaryl-[acp] methyl ester <=> Enoylglutaryl-[acp] methyl ester + H2O (R10117, EC 4.2.1.59). Catalysed by 3-hydroxyacyl-[acyl-carrier-protein] dehydratase: fabZ (NDK47_25295).
5. Enoylglutaryl-[acp] methyl ester => Glutaryl-[acp] methyl ester. Enoylglutaryl-[acp] methyl ester + NADPH + H+ <=> Glutaryl-[acp] methyl ester + NADP+ (R10118, EC 1.3.1.10). Catalysed by enoyl-[acyl-carrier protein] reductase I: fabI (NDK47_08620).
6. Glutaryl-[acp] methyl ester => 3-Ketopimeloyl-[acp] methyl ester. Glutaryl-[acp] methyl ester + Malonyl-[acyl-carrier protein] <=> 3-Ketopimeloyl-[acp] methyl ester + CO2 + Acyl-carrier protein (R10119, EC 2.3.1.179). Catalysed by 3-oxoacyl-[acyl-carrier-protein] synthase II: fabF.
7. 3-Ketopimeloyl-[acp] methyl ester => 3-Hydroxypimeloyl-[acp] methyl ester. 3-Ketopimeloyl-[acp] methyl ester + NADPH + H+ <=> 3-Hydroxypimeloyl-[acp] methyl ester + NADP+ (R10120, EC 1.1.1.100). Catalysed by 3-oxoacyl-[acyl-carrier protein] reductase: NDK47_04630, fabG, NDK47_12310, NDK47_14630, NDK47_14825, NDK47_21045, NDK47_23565, NDK47_26455, NDK47_27070.
8. 3-Hydroxypimeloyl-[acp] methyl ester => Enoylpimeloyl-[acp] methyl ester. 3-Hydroxypimeloyl-[acp] methyl ester <=> Enoylpimeloyl-[acp] methyl ester + H2O (R10121, EC 4.2.1.59). Catalysed by 3-hydroxyacyl-[acyl-carrier-protein] dehydratase: fabZ.
9. Enoylpimeloyl-[acp] methyl ester => Pimeloyl-[acyl-carrier protein] methyl ester. Enoylpimeloyl-[acp] methyl ester + NADPH + H+ <=> Pimeloyl-[acyl-carrier protein] methyl ester + NADP+ (R10122, EC 1.3.1.10). Catalysed by enoyl-[acyl-carrier protein] reductase I: fabI.
10. Pimeloyl-[acyl-carrier protein] methyl ester => Pimeloyl-[acyl-carrier protein]. Pimeloyl-[acyl-carrier protein] methyl ester + H2O <=> Pimeloyl-[acyl-carrier protein] + Methanol (R09725, EC 3.1.1.85). Catalysed by pimeloyl-[acyl-carrier protein] methyl ester esterase: NDK47_25475.

Biotin biosynthesis, pimeloyl-ACP/CoA => biotin (module M00123, complete in this genome):
1. Pimeloyl-[acyl-carrier protein] => 8-Amino-7-oxononanoate. Pimeloyl-[acyl-carrier protein] + L-Alanine <=> 8-Amino-7-oxononanoate + Acyl-carrier protein + CO2 (R10124, EC 2.3.1.47). Catalysed by 8-amino-7-oxononanoate synthase: bioF (NDK47_25480).
2. New starting compound: Pimeloyl-CoA => 8-Amino-7-oxononanoate. Pimeloyl-CoA + L-Alanine <=> 8-Amino-7-oxononanoate + CoA + CO2 (R03210, EC 2.3.1.47). Catalysed by 8-amino-7-oxononanoate synthase: bioF.
3. 8-Amino-7-oxononanoate => 7,8-Diaminononanoate. S-Adenosyl-L-methionine + 8-Amino-7-oxononanoate <=> S-Adenosyl-4-methylthio-2-oxobutanoate + 7,8-Diaminononanoate (R03231, EC 2.6.1.62). Catalysed by adenosylmethionine---8-amino-7-oxononanoate aminotransferase: bioA (NDK47_25495).
4. 7,8-Diaminononanoate => Dethiobiotin. ATP + 7,8-Diaminononanoate + CO2 <=> ADP + Orthophosphate + Dethiobiotin (R03182, EC 6.3.3.3). Catalysed by dethiobiotin synthetase: bioD (NDK47_25490).
5. Dethiobiotin => Biotin. Dethiobiotin + Sulfur donor + 2 S-Adenosyl-L-methionine + 2 e- + 2 H+ <=> Biotin + 2 L-Methionine + 2 5'-Deoxyadenosine (R01078, EC 2.8.1.6). Catalysed by biotin synthase: bioB (NDK47_25485).

Further reactions:
  8-Amino-7-(carboxyamino)nonanoate => Dethiobiotin. 8-Amino-7-(carboxyamino)nonanoate + ATP <=> Dethiobiotin + ADP + Orthophosphate (R12934, EC 6.3.3.3). Catalysed by dethiobiotin synthetase: bioD.
  Biotin => Biotinyl-5'-AMP. ATP + Biotin <=> Diphosphate + Biotinyl-5'-AMP (R01074, EC 6.3.4.15). Catalysed by BirA family transcriptional regulator, biotin operon repressor / biotin---[acetyl-CoA-carboxylase] ligase: NDK47_14960.
  Biotinyl-5'-AMP => Holo-[carboxylase]. Biotinyl-5'-AMP + Apo-[carboxylase] <=> AMP + Holo-[carboxylase] (R05145, EC 6.3.4.15). Catalysed by BirA family transcriptional regulator, biotin operon repressor / biotin---[acetyl-CoA-carboxylase] ligase: NDK47_14960.

Modules complete in this genome:
  Biotin biosynthesis, pimeloyl-ACP/CoA => biotin (M00123)
  Pimeloyl-ACP biosynthesis, BioC-BioH pathway, malonyl-ACP => pimeloyl-ACP (M00572)
